tetrapyrrole biosynthesis I (from glutamate) in Schizocladia ischiensis
Subsystem of phaeogem Schizocladia ischiensis, a genome-scale metabolic model of Schizocladia ischiensis. It holds 6 reactions and 18 genes.

- a tRNAglu + L-glutamate + ATP → an L-glutamyl-[tRNAGlu] + diphosphate + AMP in the cytosol. Glutamate--tRNA ligase, encoded by (S_ischiensis_contig43_12985_1) or (S_ischiensis_contig21_6399_1) or (S_ischiensis_contig11_2262_1) or (S_ischiensis_contig3_8903_1) or (S_ischiensis_contig18_4915_1) or (S_ischiensis_contig50_14527_1) or (S_ischiensis_contig47_13683_1) or (S_ischiensis_contig21_6399_1 and S_ischiensis_contig21_6398_1) or (S_ischiensis_contig3_8904_1) or (S_ischiensis_contig6_16285_1).
- an L-glutamyl-[tRNAGlu] + NADPH + H+ → a tRNAglu + (S)-4-amino-5-oxopentanoate + NADP+ in the cytosol. GLUTRNAREDUCT-RXN, encoded by S_ischiensis_contig22_6613_1.
- (S)-4-amino-5-oxopentanoate → 5-aminolevulinate in the cytosol. (S)-4-Amino-5-oxopentanoate 4,5-aminomutase, encoded by S_ischiensis_contig70_18437_1.
- 2 5-aminolevulinate → H+ + 2 H2O + porphobilinogen in the cytosol. 5-Aminolevulinate hydro-lyase(adding 5-aminolevulinate and, encoded by (S_ischiensis_contig37_11370_1) or (S_ischiensis_contig27_8338_1 and S_ischiensis_contig19_5121_1) or (S_ischiensis_contig1_932_1).
- 4 porphobilinogen + H2O → preuroporphyrinogen + 4 ammonium in the cytosol. Porphobilinogen ammonia-lyase (polymerizing), encoded by S_ischiensis_contig3_9035_1.
- preuroporphyrinogen → uroporphyrinogen-III + H2O in the cytosol. Hydroxymethylbilane hydro-lyase(cyclizing), encoded by S_ischiensis_contig49_13944_1.